Organism: Sulfitobacter mediterraneus. Proteins placed by automatic annotation (unreviewed entries).

Other members. Genes: acpP (PM02_09930, A0A061SQT5)

Pathway: KDO(2)-lipid A biosynthesis (glycolipid biosynthesis) in Sulfitobacter mediterraneus.
